Organism: Arabidopsis thaliana

Receptors in cell-cell communication lists:
IQD26 (Protein IQ-domain 26): listed by PlantPhoneDB; from STRING

Ligand: AT3G43550